Organism: Rattus norvegicus (translated from human by orthology)

Regulation collected from pathway and interaction resources:
1. Atr acts on [this gene product] [SPIKE; PMID 17478428]
2. Binding partners, no direction known: A0A8I6A0W5 [HINT, IntAct; PMID 16024656, 19410543, 20178742, 26496610, 30228257, 32541898, 33961781, 34526721, 35709268, 34819669]; Cdc73 [BioGRID, HINT, IntAct; PMID 27462432, 15923622, 16024656, 19136632, 19410543, 20178742, 26496610, 29774127, 32541898, 33961781, 34526721, 35709268]; Leo1 [HINT, HuRI, IntAct; PMID 16024656, 19410543, 20178742, 26496610, 32541898, 33961781, 34526721, 35709268, 25416956, 32296183]; Rtf1 [HINT, IntAct; PMID 16024656, 19410543, 20178742, 32541898, 35709268]; Tcea1 [BioGRID, HINT; PMID 21596312, 20178742, 37696373]

Target: Paf1
Identifier: Q4V886
Protein name: RNA polymerase II-associated factor 1 homolog